Styrene degradation - Flavihumibacter rivuli
KEGG pathway flv00643
Organism: Flavihumibacter rivuli (Prokaryotes > Bacteria > Bacteroidota > Flavihumibacter)
The steps and any description are KEGG's general ones. This genome's genes are matched to them by orthology.
Only part of this genome's gene assignments is listed here.
Class: Metabolism > Xenobiotics biodegradation and metabolism

Reactions:
- Homogentisate => 4-Maleylacetoacetate. Homogentisate + Oxygen <=> 4-Maleylacetoacetate (R02519, EC 1.13.11.5). Catalysed by homogentisate 1,2-dioxygenase: KJS94_03485.
- Acrylamide => Acrylic acid. Acrylic acid + Ammonia <=> Acrylamide + H2O (R05551, EC 3.5.1.4). Catalysed by amidase: KJS94_15230.
- 2-Phenylacetamide => Phenylacetic acid. 2-Phenylacetamide + H2O <=> Phenylacetic acid + Ammonia (R02540, EC 3.5.1.4). Catalysed by amidase: KJS94_15230.
